Organism: Arabidopsis lyrata
Source: AlyrataCyc enzyme list, placed on PMN pathways by enzyme name (computationally predicted pathway/genome database)

Reaction steps:
1. L-phenylalanine => trans-cinnamate + ammonium (EC 4.3.1.25, 4.3.1.24)
   enzyme: phenylalanine ammonia-lyase, encoded by AL6G13850, AL3G21670, AL5G34170, AL4G33370
2. H+ + trans-cinnamate + dioxygen + NADPH => H2O + NADP+ + 4-coumarate (EC 1.14.13.11)
   enzyme: cinnamate 4-hydroxylase, encoded by AL4G25370

Genes (5): AL6G13850, AL3G21670, AL5G34170, AL4G33370, AL4G25370

Pathway name: phenylpropanoid biosynthesis, initial reactions

Identifier: PWY1F-467
Pathway class: Cinnamate Biosynthesis
Part of: superpathway of scopolin and esculin biosynthesis
Linked pathways: 4-coumarate -> free phenylpropanoid acid biosynthesis -> phenylpropanoid biosynthesis -> flavonoid biosynthesis
Evidence in the reference record: experimental
References: PMID 15276452, 9449848, 9235908

Summary (from the reference record of this pathway):
The enzyme catalyzing the reaction from phenylalanin to trans-cinnamate, i.e. phenylalanine ammonia-lyase (PAL) has been characterized in Arabidopsis thaliana [PMID 15276452]. The next step is catalyzed by a cytochrome P450 dependent monooxygenase, i.e. cinnamate-4-hydroxylase that has been found together with its corresponding reductase in Arabidopsis. Its molecular function has been confirmed as recombinant proteins in yeast [PMID 9449848] [PMID 9235908]. Coumarate is a branching compound that gives rise to a variety of secondary compounds such as flavonoids, stilbenes and lignin.
